Organism: Ceratitis capitata. Proteins placed by automatic annotation (unreviewed entries).

Other members. Genes: UBR1 (W8AD24), MIB (W8AFG9), HECD1 (W8AFT2), TRIPC (W8AH82), HERC2 (W8AHF9), KLH17 (W8AQU6), IPP (W8ARE7), UBE4A (W8AZT6), KLHL5 (W8B355), RNF41 (W8B4J5), HIW (W8B4S0), RN146 (W8B4Z7), DCAF1 (W8B521), SKP1 (W8B538), UBA1 (W8B6N8), HAKAI (W8B8E1), KLHDB (W8BB36), PRP19 (W8BCS9), UBE4B (W8BCU8), SIAH1 (W8BDB3), SH3R1 (W8BDM8), DTX (W8BFW5), MIB2 (W8BH84), KELC (W8BIB5), LTN1 (W8BKL8), CBL (W8BL96), UBR3 (W8BMS3), FBX32 (W8BN15), KEAP1 (W8BP02), SMUF1 (W8BRF4), KLH26 (W8BU25), NEDD4 (W8BUG4), PRKN2 (W8BV40), SUDX (W8BWN1), FBSP1 (W8BX69), DCA13 (W8BYE1), RN185 (W8C5P2), HRD1 (W8C7X1), BRE1 (W8C9B2), SINA (W8CA34), KLH18 (W8CDG4), CCAP1982_LOCUS681 (A0A811U0D8), CCAP1982_LOCUS2392 (A0A811U4E3), CCAP1982_LOCUS3521 (A0A811U8H3), CCAP1982_LOCUS5124 (A0A811UB12), CCAP1982_LOCUS5805 (A0A811UD45), CCAP1982_LOCUS5713 (A0A811UDS5), CCAP1982_LOCUS5759 (A0A811UER7), CCAP1982_LOCUS5562 (A0A811UEW7), CCAP1982_LOCUS4544 (A0A811UF31), CCAP1982_LOCUS5560 (A0A811UFU8), CCAP1982_LOCUS8866 (A0A811UNT5), CCAP1982_LOCUS8594 (A0A811UQL5), CCAP1982_LOCUS11880 (A0A811UXM1), CCAP1982_LOCUS11935 (A0A811UXS4), CCAP1982_LOCUS11911 (A0A811UYS1), CCAP1982_LOCUS11804 (A0A811UZ69), CCAP1982_LOCUS12895 (A0A811V0M0), CCAP1982_LOCUS14288 (A0A811V4L4), CCAP1982_LOCUS14520 (A0A811V5U2), CCAP1982_LOCUS13592 (A0A811V6N9), CCAP1982_LOCUS14914 (A0A811V6T5), CCAP1982_LOCUS14255 (A0A811V7X3), CCAP1982_LOCUS19644 (A0A811V7Z7), CCAP1982_LOCUS14591 (A0A811V8Z2), CCAP1982_LOCUS20886 (A0A811VCP8), CCAP1982_LOCUS20303 (A0A811VDB9), CCAP1982_LOCUS21140 (A0A811VFP3), CCAP1982_LOCUS22759 (A0A811VKQ1)

Pathway: protein ubiquitination (protein modification) in Ceratitis capitata.
